A KEGG organism pathway
Organism: Methanocaldococcus bathoardescens (Prokaryotes > Archaea > Methanobacteriota > Methanocaldococcus)
Projected from a reference pathway through KEGG orthologs, so not all of it need apply to this organism.

Genes
- JH146_1113: Transcription factor TFIIB cyclin-related protein [K03124]
- JH146_1429: TATA-box binding family protein [K03120]
- JH146_1118: hypothetical protein [K03136]

The pathway described above: Basal transcription factors - Methanocaldococcus bathoardescens
KEGG pathway mjh03022
Class: Genetic Information Processing > Transcription
